Pathway: Glycosaminoglycan degradation - Coccinella septempunctata (seven-spotted ladybird)
KEGG pathway cset00531
Organism: Coccinella septempunctata (seven-spotted ladybird) (Eukaryotes > Animals > Insects > Coleoptera)
The steps and any description are KEGG's general ones. This genome's genes are matched to them by orthology.
Class: Metabolism > Glycan biosynthesis and metabolism

Heparan sulfate degradation (module M00078, partly present):
1. Heparan sulfate <=> (GlcA)2 (GlcN)1 (GlcNAc)1 (LIdoA)1 (S)4. Heparan sulfate + H2O <=> Heparan sulfate + G13034 (R07811, EC 3.2.1.166). Catalysed by heparanase: 123310036.
2. (GlcA)2 (GlcN)1 (GlcNAc)1 (LIdoA)1 (S)4 => (GlcA)2 (GlcN)1 (GlcNAc)1 (LIdoA)1 (S)3. Reaction R07812. No gene is listed for this step.
3. (GlcA)2 (GlcN)1 (GlcNAc)1 (LIdoA)1 (S)3 => (GlcA)2 (GlcN)1 (GlcNAc)1 (S)3. Reaction R07813. No gene is listed for this step.
4. (GlcA)2 (GlcN)1 (GlcNAc)1 (S)3 => (GlcA)2 (GlcN)1 (GlcNAc)1 (S)2. Reaction R07814. No gene is listed for this step.
5. (GlcA)2 (GlcN)1 (GlcNAc)1 (S)2 => (GlcA)2 (GlcNAc)2 (S)2. Acetyl-CoA + G13037 <=> CoA + G13038 (R07815, EC 2.3.1.78). Catalysed by heparan-alpha-glucosaminide N-acetyltransferase: 123311996, 123309343, 123309347.
6. (GlcA)2 (GlcNAc)2 (S)2 => (GlcA)2 (GlcNAc)1 (S)2. G13038 + H2O <=> G13039 + N-Acetyl-D-glucosamine (R07816, EC 3.2.1.50). Catalysed by alpha-N-acetylglucosaminidase: 123310089.
7. (GlcA)2 (GlcNAc)1 (S)2 => (GlcA)2 (GlcNAc)1 (S)1. Reaction R07817. No gene is listed for this step.
8. (GlcA)2 (GlcNAc)1 (S)1 => (GlcA)1 (GlcNAc)1 (S)1. G13040 + H2O <=> G09660 + D-Glucuronate (R07818, EC 3.2.1.31). Catalysed by beta-glucuronidase: 123316649.
9. (GlcA)1 (GlcNAc)1 (S)1 => (GlcA)1 (GlcNAc)1. G09660 + H2O <=> G02632 + Sulfate (R07819, EC 3.1.6.14). Catalysed by N-acetylglucosamine-6-sulfatase: 123319829.

Keratan sulfate degradation (module M00079, partly present):
1. Keratan sulfate => (Gal)2 (GlcNAc)2 (S)3. Reaction R07805. No gene is listed for this step.
2. (Gal)2 (GlcNAc)2 (S)3 => (Gal)2 (GlcNAc)2 (S)2. Reaction R07806. No gene is listed for this step.
3. (Gal)2 (GlcNAc)2 (S)2 => (Gal)1 (GlcNAc)2 (S)2. Reaction R07807. No gene is listed for this step.
4. (Gal)1 (GlcNAc)2 (S)2 => (Gal)1 (GlcNAc)2 (S)1. G13073 + H2O <=> G13074 + Sulfate (R07808, EC 3.1.6.14). Catalysed by N-acetylglucosamine-6-sulfatase: 123319829.
5. (Gal)1 (GlcNAc)2 (S)1 => (Gal)1 (GlcNAc)1 (S)1. G13074 + H2O <=> G01391 + N-Acetyl-D-glucosamine (R07809, EC 3.2.1.52). Catalysed by hexosaminidase: Hexo1 (123306773), Hexo2 (123314962), 123307893.
Alternative to steps 4-5: (Gal)1 (GlcNAc)2 (S)2 => (Gal)1 (GlcNAc)1 (S)1. G13073 + H2O <=> G01391 + N-Acetyl-D-glucosamine 6-sulfate (R07810, EC 3.2.1.52). Catalysed by hexosaminidase: Hexo1, Hexo2, 123307893.

Chondroitin sulfate degradation (module M00077, partly present):
1. (GalNAc)2 (GlcA)1 (S)2 => (GalNAc)2 (GlcA)1 (S)1. G12336 + H2O <=> G13043 + Sulfate (R07823, EC 3.1.6.12). Catalysed by arylsulfatase B: 123320330, 123309253, 123309294.
2. (GalNAc)2 (GlcA)1 (S)1 => DWA-2. G13043 + H2O <=> DWA-2 + N-Acetylgalactosamine (R07824, EC 3.2.1.35). Catalysed by hyaluronoglucosaminidase: 123320374.

Further reactions:
(GalNAc)2 (GlcA)1 (S)2 => DWA-2. G12336 + H2O <=> DWA-2 + N-Acetylgalactosamine 4-sulfate (R07825, EC 3.2.1.35). Catalysed by hyaluronoglucosaminidase: 123320374.
Hyaluronic acid => (GlcA)2 (GlcNAc)2. Hyaluronic acid + H2O <=> Hyaluronic acid + G00526 (R10905, EC 3.2.1.35). Catalysed by hyaluronoglucosaminidase: 123320374.
(GlcA)2 (GlcNAc)2 => (GlcA)1 (GlcNAc)2. G00526 + H2O <=> G00711 + D-Glucuronate (R10830, EC 3.2.1.31). Catalysed by beta-glucuronidase: 123316649.
